Organism: Candidatus Gullanella endobia, genome GCF_900048035.1 (Gammaproteobacteria); 33 of 33 orthologous groups of one pathway present.

- RplA, Ribosomal protein L1 (COG0081): FVIR_RS00200 (WP_067497401.1, 234 aa)
- RplB, Ribosomal protein L2 (COG0090): FVIR_RS01650 (WP_067498129.1, 273 aa)
- RplC, Ribosomal protein L3 (COG0087): FVIR_RS01635 (WP_082799141.1, 209 aa)
- RplD, Ribosomal protein L4 (COG0088): FVIR_RS01640 (WP_067498123.1, 201 aa)
- RplE, Ribosomal protein L5 (COG0094): FVIR_RS01695 (WP_067498156.1, 179 aa)
- RplF, Ribosomal protein L6P/L9E (COG0097): FVIR_RS01710 (WP_067498165.1, 177 aa)
- RplI, Ribosomal protein L9 (COG0359): FVIR_RS01255 (WP_067497937.1, 150 aa)
- RplJ, Ribosomal protein L10 (COG0244): FVIR_RS00205 (WP_067497404.1, 165 aa)
- RplK, Ribosomal protein L11 (COG0080): FVIR_RS00195 (WP_067497398.1, 142 aa)
- RplL, Ribosomal protein L7/L12 (COG0222): FVIR_RS00210 (WP_067497407.1, 122 aa)
- RplM, Ribosomal protein L13 (COG0102): FVIR_RS01995 (WP_067498311.1, 142 aa)
- RplN, Ribosomal protein L14 (COG0093): FVIR_RS01685 (WP_067498150.1, 123 aa)
- RplO, Ribosomal protein L15 (COG0200): FVIR_RS01730 (WP_067498177.1, 145 aa)
- RplP, Ribosomal protein L16/L10AE (COG0197): FVIR_RS01670 (WP_067498141.1, 136 aa)
- RplQ, Ribosomal protein L17 (COG0203): FVIR_RS01765 (WP_067498199.1, 131 aa)
- RplR, Ribosomal protein L18 (COG0256): FVIR_RS01715 (WP_067498167.1, 117 aa)
- RplS, Ribosomal protein L19 (COG0335): FVIR_RS00985 (WP_067497793.1, 118 aa)
- RplT, Ribosomal protein L20 (COG0292): FVIR_RS00555 (WP_067497580.1, 118 aa)
- RplU, Ribosomal protein L21 (COG0261): FVIR_RS01240 (WP_067497927.1, 103 aa)
- RplV, Ribosomal protein L22 (COG0091): FVIR_RS01660 (WP_067498135.1, 110 aa)
- RplW, Ribosomal protein L23 (COG0089): FVIR_RS01645 (WP_067498126.1, 100 aa)
- RplX, Ribosomal protein L24 (COG0198): FVIR_RS01690 (WP_067498153.1, 103 aa)
- RplY, Ribosomal protein L25 (general stress protein Ctc) (COG1825): FVIR_RS00870 (WP_067497753.1, 95 aa)
- RpmA, Ribosomal protein L27 (COG0211): FVIR_RS01235 (WP_067497925.1, 85 aa)
- RpmB, Ribosomal protein L28 (COG0227): FVIR_RS01830 (WP_067498236.1, 85 aa)
- RpmC, Ribosomal protein L29 (COG0255): FVIR_RS01675 (WP_067498144.1, 67 aa)
- RpmD, Ribosomal protein L30/L7E (COG1841): FVIR_RS01725 (WP_067498174.1, 59 aa)
- RpmE, Ribosomal protein L31 (COG0254): FVIR_RS01885 (WP_067498265.1, 73 aa)
- RpmF, Ribosomal protein L32 (COG0333): FVIR_RS02260 (WP_067498446.1, 56 aa)
- RpmG, Ribosomal protein L33 (COG0267): FVIR_RS01835 (WP_067498239.1, 55 aa)
- RpmH, Ribosomal protein L34 (COG0230): FVIR_RS01450 (WP_067498030.1, 47 aa)
- RpmI, Ribosomal protein L35 (COG0291): FVIR_RS00550 (WP_067497576.1, 65 aa)
- RpmJ, Ribosomal protein L36 (COG0257): FVIR_RS01740 (WP_067498183.1, 38 aa)

Pathway or system: Ribosome 50S subunit.
